A KEGG organism pathway
Organism: Streptomyces bingchenggensis (Prokaryotes > Bacteria > Actinomycetota > Streptomyces)
The steps and any description are KEGG's general ones. This genome's genes are matched to them by orthology.

## Genes
* SBI_04771: ATP-dependent DNA helicase II [K03657; EC 5.6.2.4]
* SBI_04038: putative ATP-dependent DNA helicase [K03657; EC 5.6.2.4]
* SBI_04046: ATP-dependent DNA helicase [K03657; EC 5.6.2.4]
* xseA (SBI_04159): exodeoxyribonuclease VII large subunit [K03601; EC 3.1.11.6]
* xseB (SBI_04160): exodeoxyribonuclease VII small subunit [K03602; EC 3.1.11.6]
* ssb (SBI_05355): single-stranded DNA-binding protein [K03111]
* SBI_07054: single-strand DNA-binding protein [K03111]
* dnaE2 (SBI_07898): DNA polymerase III subunit alpha [K02337; EC 2.7.7.7]
* dnaE1 (SBI_00111): DNA polymerase III subunit alpha [K02337; EC 2.7.7.7]
* dnaN (SBI_05384): DNA polymerase III subunit beta [K02338; EC 2.7.7.7]
* dnaZX (SBI_05127): DNA polymerase III subunits gamma and tau [K02343; EC 2.7.7.7]
* holB2 (SBI_07150): DNA polymerase III, delta subunit [K02340; EC 2.7.7.7]
* holB1 (SBI_05862): DNA polymerase III subunit delta [K02341; EC 2.7.7.7]
* dnaQ1 (SBI_02412): DNA polymerase III subunit epsilon [K02342; EC 2.7.7.7]
* danQ2 (SBI_03042): DNA polymerase III subunit epsilon [K02342; EC 2.7.7.7]
* dnaQ3 (SBI_08161): DNA polymerase III subunit epsilon [K02342; EC 2.7.7.7]
* ligA (SBI_03577): NAD-dependent DNA ligase LigA [K01972; EC 6.5.1.2]

The pathway described above: Mismatch repair - Streptomyces bingchenggensis
KEGG pathway sbh03430
Class: Genetic Information Processing > Replication and repair
